MapMan bin: Secondary metabolism > terpenoids > carotenoid biosynthesis > xanthophylls > carotenoid hydroxylase activities > carotenoid epsilon-ring hydroxylase (LUT1)
Species: Solanum lycopersicum
Database: MapMan bin assignment (MapMan store resource 539)
Identifier: 9.1.6.2.1.3
Parent bin: Secondary metabolism > terpenoids > carotenoid biosynthesis > xanthophylls > carotenoid hydroxylase activities

Genes assigned to this bin (1):
- CYP97C11 (cytochrome P450-type monooxygenase 97C11)
